Galactose metabolism - Flavihumibacter fluvii
KEGG pathway flc00052
Organism: Flavihumibacter fluvii (Prokaryotes > Bacteria > Bacteroidota > Flavihumibacter)
Derived from the reference map by orthology, which does not show that the pathway is active here.
Class: Metabolism > Carbohydrate metabolism

[Galactose degradation, Leloir pathway, galactose => alpha-D-glucose-1P (module M00632, partly present)]
1) D-Galactose <=> alpha-D-Galactose (R10619, EC 5.1.3.3). Catalysed by aldose 1-epimerase: KJS93_17600, KJS93_19835.
2) alpha-D-Galactose => alpha-D-Galactose 1-phosphate. ATP + alpha-D-Galactose <=> ADP + alpha-D-Galactose 1-phosphate (R01092, EC 2.7.1.6). Catalysed by galactokinase: galK (KJS93_05745).
3) alpha-D-Galactose 1-phosphate + UDP-glucose <=> UDP-alpha-D-galactose + D-Glucose 1-phosphate. Reaction R00955. No gene is listed for this step.
4) UDP-alpha-D-galactose <=> UDP-glucose. UDP-glucose <=> UDP-alpha-D-galactose (R00291, EC 5.1.3.2). Catalysed by UDP-glucose 4-epimerase: galE (KJS93_20615).

[Further reactions]
* D-Galactonate => 2-Dehydro-3-deoxy-D-galactonate. D-Galactonate <=> 2-Dehydro-3-deoxy-D-galactonate + H2O (R03033, EC 4.2.1.6). Catalysed by galactonate dehydratase: dgoD (KJS93_06910).
* 2-Dehydro-3-deoxy-D-galactonate => 2-Dehydro-3-deoxy-6-phospho-D-galactonate. ATP + 2-Dehydro-3-deoxy-D-galactonate <=> ADP + 2-Dehydro-3-deoxy-6-phospho-D-galactonate (R03387, EC 2.7.1.58). Catalysed by 2-dehydro-3-deoxygalactonokinase: KJS93_06900.
* D-Tagatose 6-phosphate <=> D-Tagatose 1,6-bisphosphate. D-Tagatose 6-phosphate + ATP <=> D-Tagatose 1,6-bisphosphate + ADP (R03236, EC 2.7.1.11). Catalysed by 6-phosphofructokinase 1: pfkA (KJS93_05470); 6-phosphofructokinase 2: KJS93_05715.
* D-Tagatose 6-phosphate <=> D-Tagatose 1,6-bisphosphate. CTP + D-Tagatose 6-phosphate <=> CDP + D-Tagatose 1,6-bisphosphate (R03237, EC 2.7.1.11). Catalysed by 6-phosphofructokinase 1: pfkA; 6-phosphofructokinase 2: KJS93_05715.
* D-Tagatose 6-phosphate <=> D-Tagatose 1,6-bisphosphate. UTP + D-Tagatose 6-phosphate <=> UDP + D-Tagatose 1,6-bisphosphate (R03238, EC 2.7.1.11). Catalysed by 6-phosphofructokinase 1: pfkA; 6-phosphofructokinase 2: KJS93_05715.
* D-Tagatose 6-phosphate <=> D-Tagatose 1,6-bisphosphate. ITP + D-Tagatose 6-phosphate <=> IDP + D-Tagatose 1,6-bisphosphate (R03239, EC 2.7.1.11). Catalysed by 6-phosphofructokinase 1: pfkA; 6-phosphofructokinase 2: KJS93_05715.
* Lactose => alpha-D-Glucose + D-Galactose. Lactose + H2O <=> alpha-D-Glucose + D-Galactose (R01678, EC 3.2.1.23). Catalysed by beta-galactosidase: KJS93_12235.
* alpha-D-Glucose <=> alpha-D-Glucose 6-phosphate. ATP + alpha-D-Glucose <=> ADP + alpha-D-Glucose 6-phosphate (R01786, EC 2.7.1.2). Catalysed by glucokinase: KJS93_21505, KJS93_02985, KJS93_06310.
* Galactan => D-Galactose. Galactan + H2O <=> D-Galactose + Galactan (R01105, EC 3.2.1.23). Catalysed by beta-galactosidase: KJS93_12235.
* alpha-D-Galactosyl-(1->3)-1D-myo-inositol <=> D-Galactose + myo-Inositol. alpha-D-Galactosyl-(1->3)-1D-myo-inositol + H2O <=> myo-Inositol + D-Galactose (R01194, EC 3.2.1.22). Catalysed by alpha-galactosidase: KJS93_11550, KJS93_17895.
* Raffinose => Sucrose. Raffinose + H2O <=> D-Galactose + Sucrose (R01103, EC 3.2.1.22). Catalysed by alpha-galactosidase: KJS93_11550, KJS93_17895.
* Sucrose => D-Glucose + D-Fructose. Sucrose + H2O <=> D-Fructose + D-Glucose (R00801, EC 3.2.1.20, 3.2.1.26). Catalysed by alpha-glucosidase: KJS93_07460, KJS93_02825; beta-fructofuranosidase: KJS93_11165.
* Raffinose => Melibiose. Raffinose + H2O <=> Melibiose + D-Fructose (R02410, EC 3.2.1.26). Catalysed by beta-fructofuranosidase: KJS93_11165.
* Melibiose => D-Galactose + D-Glucose. Melibiose + H2O <=> D-Galactose + D-Glucose (R01101, EC 3.2.1.22). Catalysed by alpha-galactosidase: KJS93_11550, KJS93_17895.
* Stachyose => D-Galactose + Raffinose. Stachyose + H2O <=> Raffinose + D-Galactose (R03634, EC 3.2.1.22). Catalysed by alpha-galactosidase: KJS93_11550, KJS93_17895.
* Stachyose => D-Gal alpha 1->6D-Gal alpha 1->6D-Glucose. Stachyose + H2O <=> D-Gal alpha 1->6D-Gal alpha 1->6D-Glucose + D-Fructose (R03635, EC 3.2.1.26). Catalysed by beta-fructofuranosidase: KJS93_11165.
* D-Gal alpha 1->6D-Gal alpha 1->6D-Glucose => Melibiose + D-Galactose. D-Gal alpha 1->6D-Gal alpha 1->6D-Glucose + H2O <=> D-Galactose + Melibiose (R05549, EC 3.2.1.22). Catalysed by alpha-galactosidase: KJS93_11550, KJS93_17895.
* D-Glucose 1-phosphate <=> alpha-D-Glucose 6-phosphate (R00959, EC 5.4.2.2). Catalysed by phosphoglucomutase: KJS93_06240.
* 3-beta-D-Galactosyl-sn-glycerol <=> Glycerol + D-Galactose. 3-beta-D-Galactosyl-sn-glycerol + H2O <=> D-Galactose + Glycerol (R01104, EC 3.2.1.22). Catalysed by alpha-galactosidase: KJS93_11550, KJS93_17895.
* Epimelibiose <=> D-Mannose + D-Galactose. Epimelibiose + H2O <=> D-Mannose + D-Galactose (R01329, EC 3.2.1.22). Catalysed by alpha-galactosidase: KJS93_11550, KJS93_17895.
* Melibiitol <=> D-Sorbitol + D-Galactose. Melibiitol + H2O <=> D-Sorbitol + D-Galactose (R02926, EC 3.2.1.22). Catalysed by alpha-galactosidase: KJS93_11550, KJS93_17895.
